A KEGG organism pathway
Organism: Mycobacterium basiliense (Prokaryotes > Bacteria > Actinomycetota > Mycobacterium)
Derived from the reference map by orthology, which does not show that the pathway is active here.

Reactions:
  2-Hydroxy-2,4-pentadienoate => 4-Hydroxy-2-oxopentanoate. 2-Hydroxy-2,4-pentadienoate + H2O <=> 4-Hydroxy-2-oxopentanoate (R02601, EC 4.2.1.80). Catalysed by 2-keto-4-pentenoate hydratase: tesE (MB901379_04415).
  4-Hydroxy-2-oxopentanoate => Pyruvate + Acetaldehyde. Acetaldehyde + Pyruvate <=> 4-Hydroxy-2-oxopentanoate (R00750, EC 4.1.3.39). Catalysed by 4-hydroxy 2-oxovalerate aldolase: MB901379_04413, MB901379_03149.
  Acetaldehyde => Acetyl-CoA. Acetaldehyde + CoA + NAD+ <=> Acetyl-CoA + NADH + H+ (R00228, EC 1.2.1.10). Catalysed by acetaldehyde dehydrogenase: MB901379_04414.

Name of this pathway: Dioxin degradation - Mycobacterium basiliense
KEGG pathway mbai00621
Class: Metabolism > Xenobiotics biodegradation and metabolism

Dioxins and dioxin-like compounds, including PCDDs, PCDFs and PCBs, are persistent organic pollutants (POPs) that are resistant to environmental degradation. However, POPs can be degraded by certain microorganisms with acquisition of a novel set of enzymes, such as biphenyl degradation by Paraburkholderia xenovorans LB400 involving four novel enzymes encoded in operon-like structures. DDT, another POP, and carbazol are also known to be degraded in similar pathways.
